Urea cycle in Pelodiscus sinensis

Class: Nitrogen metabolism. Proteins placed by automatic annotation (unreviewed entries).

Sub-pathway: (N(omega)-L-arginino)succinate from L-aspartate and L-citrulline
Step 1 of 1: argininosuccinate synthase (EC 6.3.4.5). Genes: ASS1 (K7FGX4)
  L-citrulline + L-aspartate + ATP = 2-(N(omega)-L-arginino)succinate + AMP + diphosphate + H(+) [RHEA:10932]

Sub-pathway: L-ornithine and urea from L-arginine
Step 1 of 1: arginase (EC 3.5.3.1). Genes: ENSPSIG00000007575.1 (K7FJU5), ENSPSIG00000011796.1 (K7FYJ3)
  L-arginine + H2O = urea + L-ornithine [RHEA:20569]

Not placed at a step:
Other members. Genes: ENSPSIG00000013045.1 (K7G313)
